MapMan bin: DNA damage response > DNA repair polymerase activities > DNA polymerase eta (POLH)
Species: Selaginella moellendorffii
Database: MapMan bin assignment (PLAZA 5.0)
Identifier: 14.2.1
Parent bin: DNA damage response > DNA repair polymerase activities

Genes assigned to this bin (2):
- SMO118G0165
- SMO367G0229
